L-alanine degradation via transaminase pathway in Cyanidioschyzon merolae strain 10D

Class: Amino-acid degradation. Proteins placed by automatic annotation (unreviewed entries).

Other members. Genes: CYME_CMM066C (M1V8U4)
